MYO5A
Organism: Homo sapiens

Predicted complexes listed under this subunit:
- MYO19, MYO5C, MYO5A [hu.MAP2]
- MYO5C, MYO5A [hu.MAP2, hu.MAP3]
- B1ALY0, MYO1E, MYO5C, MYO5A [hu.MAP3]
- PPP1R12A, SPECC1L, LIMCH1, MYO5A [hu.MAP]
- MYO19, MYO5C, MYO5B, MYO6, MYO5A [hu.MAP2]
- ATAD3C, MYO19, DKK3, MYO5B, MYO5A [hu.MAP2]
- MYO1C, MYO1E, MYO19, MYO5C, MYO5A [hu.MAP2]
- B1ALY0, MYO1C, DAPK3, MYL6B, CAPZA2, MYO1E, CAMK2G, TNFAIP1, MTFR1, KCTD10, MYO5C, MYO5B, MYO5A [hu.MAP3]